Cysteine and methionine metabolism in Brucella oryzae
Subsystem of 335286.3 (emmamglass/ProbioticsAndWomensHealth), a genome-scale metabolic model of Brucella oryzae. It holds 27 reactions and 41 genes.
The model file names no subsystems; reactions are grouped by the subsystem or pathway that their identifiers have in BiGG, VMH, KEGG or MetaCyc, so a group may be only a fragment of its pathway.
The model names genes by KEGG entries, such as oan:Oant_1926. These are probably homologs, not this organism's own genes.

1. Serine Acetyltransferase, EC 2.3.1.30
   Acetyl-CoA + L-Serine <-> O-Acetyl-L-serine + CoA  (cytosol)
   Genes: oan:Oant_1926 or mpl:Mpal_1220 or tgr:Tgr7_2377

2. Cysteine Synthase, EC 2.5.1.47, 2.5.1.65
   H2S + O-Acetyl-L-serine -> Acetate + L-Cysteine  (cytosol)
   Genes: oan:Oant_2140 or oan:Oant_1015 or pfla:Pflav_073950 or thap:FNC98_15825

3. CGT, EC 2.6.1.1, 2.6.1.3
   Mercaptopyruvate + L-Glutamate <-> L-Cysteine + 2-Oxoglutarate  (cytosol)
   Genes: ngl:RG1141_CH33320 or auw:AURUGA1_01398 or kcr:Kcr_1206 or pmut:DPM13_18890 or oan:Oant_1672

4. L-Cysteate:2-oxoglutarate aminotransferase, EC 2.6.1.1
   L-Cysteate + 2-Oxoglutarate <-> 3-Sulfopyruvate + L-Glutamate  (cytosol)
   Genes: ngl:RG1141_CH33320 or auw:AURUGA1_01398 or kcr:Kcr_1206 or pmut:DPM13_18890 or oan:Oant_1672

5. 3-Sulfino-L-Alanine:2-Oxoglutarate Aminotransferase, EC 2.6.1.1
   3-Sulfinoalanine + 2-Oxoglutarate <-> 3-Sulfinopyruvate + L-Glutamate  (cytosol)
   Genes: ngl:RG1141_CH33320 or auw:AURUGA1_01398 or kcr:Kcr_1206 or pmut:DPM13_18890 or oan:Oant_1672

6. (R)-2-hydroxyacid:NAD+ oxidoreductase, EC 1.1.1.272, 1.1.1.337
   (2R)-3-Sulfolactate + NAD <-> NADH + H+ + 3-Sulfopyruvate  (cytosol)
   Genes: bmi:BMEA_A1984

7. L-Cysteine Hydrogen-Sulfide-Lyase (Deaminating; Pyruvate-Forming), EC 4.1.99.1, 4.4.1.1, 4.4.1.28
   H2O + L-Cysteine -> NH3 + Pyruvate + H+ + H2S  (cytosol)
   Genes: oan:Oant_4374 or fno:Fnod_0217 or oan:Oant_2559

8. L-Cystine L-Cysteine-Lyase (Deaminating), EC 4.4.1.1, 4.4.1.8
   L-Cystine + H2O <-> Thiocysteine + NH3 + Pyruvate  (cytosol)
   Genes: oan:Oant_4374 or fno:Fnod_0217 or oan:Oant_2559

9. 3-Mercaptopyruvate:cyanide sulfurtransferase, EC 2.8.1.2
   Sulfite + Mercaptopyruvate <-> Pyruvate + H2S2O3  (cytosol)
   Genes: atu:Atu1215 or oan:Oant_2142

10. O-Acetyl-L-Homoserine:Hydrogen Sulfide S-(3-Amino-3-Carboxypropyl)Transferase, EC 2.5.1.49, 4.2.99.10
   H2S + O-Acetyl-L-homoserine -> Homocysteine + Acetate  (cytosol)
   Genes: rpm:RSPPHO_02409 or oah:DR92_1945

11. ADENOSYLHOMOCYSTEINASE-RXN, EC 3.3.1.1
   H2O + S-Adenosyl-homocysteine <-> Homocysteine + Adenosine  (cytosol)
   Genes: oan:Oant_0822

12. 5-Methyltetrahydrofolate:L-homocysteine S-methyltransferase, EC 2.1.1.13
   Homocysteine + 5-Methyltetrahydrofolate <-> L-Methionine + Tetrahydrofolate  (cytosol)
   Genes: daa:AKL17_2636 or oan:Oant_0197

13. Methionine Adenosyltransferase, EC 2.5.1.6
   H2O + ATP + L-Methionine -> Phosphate + PPi + S-Adenosyl-L-methionine + H+  (cytosol)
   Genes: oan:Oant_0752

14. DNA (cytosine-5-)-methyltransferase, EC 2.1.1.37
   S-Adenosyl-L-methionine + DNA cytosine <-> S-Adenosyl-homocysteine + DNA 5-methylcytosine + H+  (cytosol)
   Genes: sen:SACE_1123 or pkd:F8A10_03825 or sle:sle_34350 or amij:EQM06_00700 or smaz:LH19_07035 or mgy:MGMSRv2__1966 or gle:CJD39_08640 or ank:AnaeK_3948

15. S-Adenosyl-L-homocysteine homocysteinylribohydrolase, EC 3.2.2.9
   H2O + S-Adenosyl-homocysteine <-> S-Ribosylhomocysteine + Adenine  (cytosol)
   Genes: bagr:BA6348_10110 or oan:Oant_3057

16. S-Methyl-5'-Thioadenosine:Phosphate S-Methyl-5-Thio-Alpha-D-Ribosyl-Transferase, EC 2.4.2.28
   methylthioribose-1-phosphate + Adenine -> Phosphate + 5-Methylthioadenosine  (cytosol)
   Genes: thef:E1B22_09150 or thep:DYI95_005460

17. Putrescine Aminopropyltransferase, EC 2.5.1.16
   S-Adenosylmethioninamine + Putrescine <-> H+ + 5-Methylthioadenosine + Spermidine  (cytosol)
   Genes: nax:HC341_13975

18. S-Adenosylmethioninamine:Spermidine 3-Aminopropyltransferase, EC 2.5.1.16, 2.5.1.22
   Spermine + H+ + 5-Methylthioadenosine <-> Spermidine + S-Adenosylmethioninamine  (cytosol)
   Genes: nax:HC341_13975

19. 5'-methylthioadenosine nucleosidase, EC 3.2.2.16, 3.2.2.9
   H2O + 5-Methylthioadenosine <-> 5-Methylthio-D-ribose + Adenine  (cytosol)
   Genes: bagr:BA6348_10110 or oan:Oant_3057

20. L-Methionine methanethiol-lyase (deaminating), EC 4.4.1.11
   H2O + L-Methionine -> MTTL + NH3 + 2-Oxobutyrate  (cytosol)
   Genes: oan:Oant_1017

21. O-Acetyl-L-Homoserine Succinate-Lyase (Adding Cysteine), EC 2.5.1.48
   L-Cysteine + O-Acetyl-L-homoserine -> Acetate + H+ + Cystathionine  (cytosol)
   Genes: ret:RHE_PE00244

22. O-Succinylhomoserine (Thiol)-Lyase, EC 2.5.1.48, 4.2.99.9
   L-Cysteine + O-Succinyl-L-homoserine -> Succinate + H+ + (2R)-2-azaniumyl-4-{[(2R)-2-azaniumyl-2-carboxylatoethyl]sulfanyl}butanoate  (cytosol)
   Genes: ret:RHE_PE00244

23. Beta-cystathionase, EC 4.4.1.8
   (2R)-2-azaniumyl-4-{[(2R)-2-azaniumyl-2-carboxylatoethyl]sulfanyl}butanoate + H2O -> NH3 + Pyruvate + Homocysteine  (cytosol)
   Genes: fno:Fnod_0217 or oan:Oant_2559

24. Homoserine O-Succinyltransferase, EC 2.3.1.46
   L-Homoserine + Succinyl-CoA -> O-Succinyl-L-homoserine + CoA  (cytosol)
   Genes: oan:Oant_3489

25. METBALT-RXN, EC 2.5.1.48, 4.3.1.-
   H2O + O-Succinyl-L-homoserine -> NH3 + Succinate + H+ + 2-Oxobutyrate  (cytosol)
   Genes: ret:RHE_PE00244

26. Acetyl-CoA:L-homoserine O-acetyltransferase, EC 2.3.1.31
   Acetyl-CoA + L-Homoserine -> O-Acetyl-L-homoserine + CoA  (cytosol)
   Genes: oan:Oant_3489

27. L-Serine hydro-lyase (deaminating), EC 4.3.1.17
   L-Serine <-> Dehydroalanine + H2O  (cytosol)
   Genes: oan:Oant_2016